L-proline biosynthesis in Thiomicrorhabdus xiamenensis

Class: Amino-acid biosynthesis. Proteins placed by automatic annotation (unreviewed entries).

Sub-pathway: L-glutamate 5-semialdehyde from L-glutamate
Step 1 of 2: glutamate 5-kinase (EC 2.7.2.11). Genes: proB (HQN79_02185, A0A7D4T9D8)
  L-glutamate + ATP = L-glutamyl 5-phosphate + ADP [RHEA:14877]
Step 2 of 2: glutamate-5-semialdehyde dehydrogenase (EC 1.2.1.41). Genes: proA (HQN79_02710, A0A7D4SMH0)
  L-glutamate 5-semialdehyde + phosphate + NADP(+) = L-glutamyl 5-phosphate + NADPH + H(+) [RHEA:19541]

Sub-pathway: L-proline from L-glutamate 5-semialdehyde
Step 1 of 1: pyrroline-5-carboxylate reductase (EC 1.5.1.2). Genes: proC (HQN79_02385, A0A7D4SHM8)
  L-proline + NADP(+) = (S)-1-pyrroline-5-carboxylate + NADPH + 2 H(+) [RHEA:14109]
  L-proline + NAD(+) = (S)-1-pyrroline-5-carboxylate + NADH + 2 H(+) [RHEA:14105]
